One subsystem of EMBL GEMs Ilumatobacter coccineus YM16 304, a genome-scale metabolic model of Ilumatobacter coccineus YM16 304: 107 reactions and 45 genes.
The model file names no subsystems; reactions are grouped by the subsystem or pathway that their identifiers have in BiGG, VMH, KEGG or MetaCyc, so a group may be only a fragment of its pathway.

reaction | equation | compartment | EC | gene rule | PMID
3-oxoacyl-[acyl-carrier-protein] reductase (n-C4:0) | Acetoacetyl-ACP + H+ + NADPH <-> (3R)-3-Hydroxyacyl-[acyl-carrier protein] + NADP+ | cytosol | 1.1.1.100 | WP_015440409.1 or WP_015440907.1 or WP_015441271.1 or WP_015441278.1 or WP_015441563.1 or WP_083908407.1 or WP_083908544.1 | -
3-hydroxyacyl-[acyl-carrier-protein] dehydratase (n-C4:0) | (3R)-3-Hydroxyacyl-[acyl-carrier protein] -> But-2-enoyl-[acyl-carrier protein] + H2O | cytosol | 4.2.1.58 | WP_015441689.1 | -
Enoyl-[acyl-carrier-protein] reductase (NADH) (n-C4:0) | But-2-enoyl-[acyl-carrier protein] + H+ + NADH -> Butyryl-ACP (n-C4:0ACP) + NAD+ | cytosol | 2.3.1.- | WP_083908580.1 | -
3-oxoacyl-[acyl-carrier-protein] synthase (n-C6:0) | Butyryl-ACP (n-C4:0ACP) + H+ + Malonyl-[acyl-carrier protein] -> 3-Oxohexanoyl-[acyl-carrier protein] + Acyl carrier protein + CO2 | cytosol | 2.3.1.86 | WP_015441691.1 or WP_015441694.1 or WP_015443719.1 | -
3-oxoacyl-[acyl-carrier-protein] reductase (n-C6:0) | 3-Oxohexanoyl-[acyl-carrier protein] + H+ + NADPH <-> (R)-3-Hydroxyhexanoyl-[acyl-carrier protein] + NADP+ | cytosol | 2.3.1.86 | WP_015440409.1 or WP_015440907.1 or WP_015441271.1 or WP_015441278.1 or WP_015441563.1 or WP_083908407.1 or WP_083908544.1 | -
3-hydroxyacyl-[acyl-carrier-protein] dehydratase (n-C6:0) | (R)-3-Hydroxyhexanoyl-[acyl-carrier protein] -> H2O + Trans-Hex-2-enoyl-[acyl-carrier protein] | cytosol | 4.2.1.59 | WP_015441689.1 | -
Enoyl-[acyl-carrier-protein] reductase (NADH) (n-C6:0) | H+ + NADH + Trans-Hex-2-enoyl-[acyl-carrier protein] -> Hexanoyl-ACP (n-C6:0ACP) + NAD+ | cytosol | 2.3.1.- | WP_083908580.1 | -
3-oxoacyl-[acyl-carrier-protein] synthase (n-C8:0) | H+ + Hexanoyl-ACP (n-C6:0ACP) + Malonyl-[acyl-carrier protein] -> 3-Oxooctanoyl-[acyl-carrier protein] + Acyl carrier protein + CO2 | cytosol | 2.3.1.86 | WP_015441691.1 or WP_015441694.1 or WP_015443719.1 | -
3-oxoacyl-[acyl-carrier-protein] reductase (n-C8:0) | 3-Oxooctanoyl-[acyl-carrier protein] + H+ + NADPH <-> (R)-3-Hydroxyoctanoyl-[acyl-carrier protein] + NADP+ | cytosol | 2.3.1.86 | WP_015440409.1 or WP_015440907.1 or WP_015441271.1 or WP_015441278.1 or WP_015441563.1 or WP_083908407.1 or WP_083908544.1 | -
3-hydroxyacyl-[acyl-carrier-protein] dehydratase (n-C8:0) | (R)-3-Hydroxyoctanoyl-[acyl-carrier protein] -> H2O + Trans-Oct-2-enoyl-[acyl-carrier protein] | cytosol | 4.2.1.59 | WP_015441689.1 | -
Enoyl-[acyl-carrier-protein] reductase (NADH) (n-C8:0) | H+ + NADH + Trans-Oct-2-enoyl-[acyl-carrier protein] -> NAD+ + Octanoyl-ACP (n-C8:0ACP) | cytosol | 2.3.1.- | WP_083908580.1 | -
3-oxoacyl-[acyl-carrier-protein] synthase (n-C10:0) | H+ + Malonyl-[acyl-carrier protein] + Octanoyl-ACP (n-C8:0ACP) -> 3-Oxodecanoyl-[acyl-carrier protein] + Acyl carrier protein + CO2 | cytosol | 2.3.1.86 | WP_015441691.1 or WP_015441694.1 or WP_015443719.1 | -
3-oxoacyl-[acyl-carrier-protein] reductase (n-C10:0) | 3-Oxodecanoyl-[acyl-carrier protein] + H+ + NADPH <-> (R)-3-Hydroxydecanoyl-[acyl-carrier protein] + NADP+ | cytosol | 2.3.1.86 | WP_015440409.1 or WP_015440907.1 or WP_015441271.1 or WP_015441278.1 or WP_015441563.1 or WP_083908407.1 or WP_083908544.1 | -
3-hydroxyacyl-[acyl-carrier-protein] dehydratase (n-C10:0) | (R)-3-Hydroxydecanoyl-[acyl-carrier protein] -> H2O + Trans-Dec-2-enoyl-[acyl-carrier protein] | cytosol | 4.2.1.59 | WP_015441689.1 | -
Enoyl-[acyl-carrier-protein] reductase (NADH) (n-C10:0) | H+ + NADH + Trans-Dec-2-enoyl-[acyl-carrier protein] -> Decanoyl-ACP (n-C10:0ACP) + NAD+ | cytosol | 2.3.1.- | WP_083908580.1 | -
3-oxoacyl-[acyl-carrier-protein] synthase (n-C12:0) | Decanoyl-ACP (n-C10:0ACP) + H+ + Malonyl-[acyl-carrier protein] -> 3-Oxododecanoyl-[acyl-carrier protein] + Acyl carrier protein + CO2 | cytosol | 2.3.1.86 | WP_015441691.1 or WP_015441694.1 or WP_015443719.1 | -
3-oxoacyl-[acyl-carrier-protein] reductase (n-C12:0) | 3-Oxododecanoyl-[acyl-carrier protein] + H+ + NADPH <-> (R)-3-Hydroxydodecanoyl-[acyl-carrier protein] + NADP+ | cytosol | 2.3.1.86 | WP_015440409.1 or WP_015440907.1 or WP_015441271.1 or WP_015441278.1 or WP_015441563.1 or WP_083908407.1 or WP_083908544.1 | -
3-hydroxyacyl-[acyl-carrier-protein] dehydratase (n-C12:0) | (R)-3-Hydroxydodecanoyl-[acyl-carrier protein] -> H2O + Trans-Dodec-2-enoyl-[acyl-carrier protein] | cytosol | 4.2.1.59 | WP_015441689.1 | -
Enoyl-[acyl-carrier-protein] reductase (NADH) (n-C12:0) | H+ + NADH + Trans-Dodec-2-enoyl-[acyl-carrier protein] -> Dodecanoyl-ACP (n-C12:0ACP) + NAD+ | cytosol | 2.3.1.- | WP_083908580.1 | -
3-oxoacyl-[acyl-carrier-protein] synthase (n-C14:0) | Dodecanoyl-ACP (n-C12:0ACP) + H+ + Malonyl-[acyl-carrier protein] -> 3-Oxotetradecanoyl-[acyl-carrier protein] + Acyl carrier protein + CO2 | cytosol | 2.3.1.86 | WP_015441691.1 or WP_015441694.1 or WP_015443719.1 | -
3-oxoacyl-[acyl-carrier-protein] reductase (n-C14:0) | 3-Oxotetradecanoyl-[acyl-carrier protein] + H+ + NADPH <-> (R)-3-Hydroxytetradecanoyl-[acyl-carrier protein] + NADP+ | cytosol | 2.3.1.86 | WP_015440409.1 or WP_015440907.1 or WP_015441271.1 or WP_015441278.1 or WP_015441563.1 or WP_083908407.1 or WP_083908544.1 | -
3-hydroxyacyl-[acyl-carrier-protein] dehydratase (n-C14:0) | (R)-3-Hydroxytetradecanoyl-[acyl-carrier protein] -> H2O + Trans-Tetradec-2-enoyl-[acyl-carrier protein] | cytosol | 4.2.1.59 | WP_015441689.1 | -
Enoyl-[acyl-carrier-protein] reductase (NADH) (n-C14:0) | H+ + NADH + Trans-Tetradec-2-enoyl-[acyl-carrier protein] -> Myristoyl-ACP (n-C14:0ACP) + NAD+ | cytosol | 2.3.1.- | WP_083908580.1 | -
3-oxoacyl-[acyl-carrier-protein] synthase (n-C16:0) | H+ + Malonyl-[acyl-carrier protein] + Myristoyl-ACP (n-C14:0ACP) -> 3-Oxohexadecanoyl-[acyl-carrier protein] + Acyl carrier protein + CO2 | cytosol | 2.3.1.86 | WP_015441691.1 or WP_015441694.1 or WP_015443719.1 | -
3-oxoacyl-[acyl-carrier-protein] reductase (n-C16:0) | 3-Oxohexadecanoyl-[acyl-carrier protein] + H+ + NADPH <-> R-3-hydroxypalmitoyl-[acyl-carrier protein] + NADP+ | cytosol | 2.3.1.86 | WP_015440409.1 or WP_015440907.1 or WP_015441271.1 or WP_015441278.1 or WP_015441563.1 or WP_083908407.1 or WP_083908544.1 | -
3-hydroxyacyl-[acyl-carrier-protein] dehydratase (n-C16:0) | R-3-hydroxypalmitoyl-[acyl-carrier protein] -> H2O + Trans-Hexadec-2-enoyl-[acyl-carrier protein] | cytosol | 4.2.1.59 | WP_015441689.1 | -
Enoyl-[acyl-carrier-protein] reductase (NADH) (n-C16:0) | H+ + NADH + Trans-Hexadec-2-enoyl-[acyl-carrier protein] -> NAD+ + Palmitoyl-ACP (n-C16:0ACP) | cytosol | 1.3.1.9 | WP_083908580.1 | -
3-oxoacyl-[acyl-carrier-protein] synthase (n-C18:0) | H+ + Malonyl-[acyl-carrier protein] + Palmitoyl-ACP (n-C16:0ACP) -> 3-Oxooctadecanoyl-[acyl-carrier protein] + Acyl carrier protein + CO2 | cytosol | 2.3.1.41 | WP_015441691.1 or WP_015441694.1 or WP_015443719.1 | -
3-oxoacyl-[acyl-carrier-protein] reductase (n-C18:0) | 3-Oxooctadecanoyl-[acyl-carrier protein] + H+ + NADPH <-> (R)-3-Hydroxyoctadecanoyl-[acyl-carrier protein] + NADP+ | cytosol | 1.1.1.100 | WP_015440409.1 or WP_015440907.1 or WP_015441271.1 or WP_015441278.1 or WP_015441563.1 or WP_083908407.1 or WP_083908544.1 | -
3-hydroxyacyl-[acyl-carrier-protein] dehydratase (n-C18:0) | (R)-3-Hydroxyoctadecanoyl-[acyl-carrier protein] -> H2O + Trans-octadec-2-enoyl-[acyl-carrier protein] | cytosol | 4.2.1.61 | WP_015441689.1 | -
Enoyl-[acyl-carrier-protein] reductase (NADH) (n-C18:0) | H+ + NADH + Trans-octadec-2-enoyl-[acyl-carrier protein] -> NAD+ + Octadecanoyl-ACP (n-C18:0ACP) | cytosol | 1.3.1.9 | WP_083908580.1 | -
Acyl-[acyl-carrier-protein] synthetase (n-C14:0) | Acyl carrier protein + ATP + Tetradecanoate (n-C14:0) -> AMP + Myristoyl-ACP (n-C14:0ACP) + Diphosphate | cytosol | 6.2.1.20 | WP_015441784.1 or WP_083908583.1 | -
Acyl-[acyl-carrier-protein] synthetase  (n-C14:1) | Acyl carrier protein + ATP + Tetradecenoate (n-C14:1) -> AMP + Diphosphate + Cis-tetradec-7-enoyl-[acyl-carrier protein] (n-C14:1) | cytosol | 6.2.1.20 | WP_015441784.1 or WP_083908583.1 | -
3-oxoacyl-[acyl-carrier-protein] synthase (n-C16:1) | H+ + Malonyl-[acyl-carrier protein] + Cis-tetradec-7-enoyl-[acyl-carrier protein] (n-C14:1) -> 3-oxo-cis-palm-9-eoyl-[acyl-carrier protein] + Acyl carrier protein + CO2 | cytosol | 2.3.1.41 | WP_015441691.1 or WP_015441694.1 or WP_015443719.1 | -
3-oxoacyl-[acyl-carrier-protein] reductase (n-C16:1) | 3-oxo-cis-palm-9-eoyl-[acyl-carrier protein] + H+ + NADPH -> (R)-3-hydroxy-cis-palm-9-eoyl-[acyl-carrier protein] + NADP+ | cytosol | 1.1.1.100 | WP_015440409.1 or WP_015440907.1 or WP_015441271.1 or WP_015441278.1 or WP_015441563.1 or WP_083908407.1 or WP_083908544.1 | -
3-hydroxyacyl-[acyl-carrier-protein] dehydratase (n-C16:1) | (R)-3-hydroxy-cis-palm-9-eoyl-[acyl-carrier protein] -> H2O + Trans-3-cis-9-palmitoleoyl-[acyl-carrier protein] | cytosol | 4.2.1.61 | WP_015441689.1 | -
Enoyl-[acyl-carrier-protein] reductase (NADH) (n-C16:1) | H+ + NADH + Trans-3-cis-9-palmitoleoyl-[acyl-carrier protein] -> Cis-hexadec-9-enoyl-[acyl-carrier protein] (n-C16:1) + NAD+ | cytosol | 1.3.1.9 | WP_083908580.1 | -
3-oxoacyl-[acyl-carrier-protein] synthase (n-C18:1) | H+ + Cis-hexadec-9-enoyl-[acyl-carrier protein] (n-C16:1) + Malonyl-[acyl-carrier protein] -> 3-oxo-cis-vacc-11-enoyl-[acyl-carrier protein] + Acyl carrier protein + CO2 | cytosol | 2.3.1.179 | WP_015441691.1 or WP_015441694.1 or WP_015443719.1 | -
3-oxoacyl-[acyl-carrier-protein] reductase (n-C18:1) | 3-oxo-cis-vacc-11-enoyl-[acyl-carrier protein] + H+ + NADPH -> (R)-3-hydroxy-cis-vacc-11-enoyl-[acyl-carrier protein] + NADP+ | cytosol | 1.1.1.100 | WP_015440409.1 or WP_015440907.1 or WP_015441271.1 or WP_015441278.1 or WP_015441563.1 or WP_083908407.1 or WP_083908544.1 | -
3-hydroxyacyl-[acyl-carrier-protein] dehydratase (n-C18:1) | (R)-3-hydroxy-cis-vacc-11-enoyl-[acyl-carrier protein] -> H2O + Trans-3-cis-11-vacceoyl-[acyl-carrier protein] | cytosol | 4.2.1.61 | WP_015441689.1 | -
Enoyl-[acyl-carrier-protein] reductase (NADH) (n-C18:1) | H+ + NADH + Trans-3-cis-11-vacceoyl-[acyl-carrier protein] -> NAD+ + Cis-octadec-11-enoyl-[acyl-carrier protein] (n-C18:1) | cytosol | 1.3.1.9 | WP_083908580.1 | -
Acyl-[acyl-carrier-protein] synthetase  (n-C16:0) | Acyl carrier protein + ATP + Hexadecanoate (n-C16:0) -> AMP + Palmitoyl-ACP (n-C16:0ACP) + Diphosphate | cytosol | 6.2.1.20 | WP_015441784.1 or WP_083908583.1 | -
Acyl-[acyl-carrier-protein] synthetase  (n-C16:1) | Acyl carrier protein + ATP + Hexadecenoate (n-C16:1) -> AMP + Cis-hexadec-9-enoyl-[acyl-carrier protein] (n-C16:1) + Diphosphate | cytosol | - | WP_015441784.1 or WP_083908583.1 | -
Acyl-[acyl-carrier-protein] synthetase  (n-C18:1) | Acyl carrier protein + ATP + Octadecenoate (n-C18:1) -> AMP + Cis-octadec-11-enoyl-[acyl-carrier protein] (n-C18:1) + Diphosphate | cytosol | - | WP_015441784.1 or WP_083908583.1 | -
Acyl-[acyl-carrier-protein] synthetase  (n-C18:0) | Acyl carrier protein + ATP + Octadecanoate (n-C18:0) -> AMP + Octadecanoyl-ACP (n-C18:0ACP) + Diphosphate | cytosol | 6.2.1.20 | WP_015441784.1 or WP_083908583.1 | -
Acyl-[acyl-carrier-protein] synthetase  (n-C12:0) | Acyl carrier protein + ATP + Dodecanoate (n-C12:0) -> AMP + Dodecanoyl-ACP (n-C12:0ACP) + Diphosphate | cytosol | 6.2.1. | WP_015441784.1 or WP_083908583.1 | -
Acyl-[acyl-carrier-protein] synthetase  (n-C10:0) | Acyl carrier protein + ATP + Decanoate (n-C10:0) -> AMP + Decanoyl-ACP (n-C10:0ACP) + Diphosphate | cytosol | 6.2.1.20 | WP_015441784.1 or WP_083908583.1 | -
Acyl-[acyl-carrier-protein] synthetase  (n-C8:0) | Acyl carrier protein + ATP + Octanoate (n-C8:0) -> AMP + Octanoyl-ACP (n-C8:0ACP) + Diphosphate | cytosol | 6.2.1. | WP_015441784.1 or WP_083908583.1 | -
Trans-2-decenoyl-ACP isomerase | Trans-Dec-2-enoyl-[acyl-carrier protein] <-> Cis-dec-3-enoyl-[acyl-carrier protein] (n-C10:1) | cytosol | - | - | -
3-oxoacyl-[acyl-carrier-protein] synthase (n-C12:1) | Cis-dec-3-enoyl-[acyl-carrier protein] (n-C10:1) + H+ + Malonyl-[acyl-carrier protein] -> 3-oxo-cis-dodec-5-enoyl-[acyl-carrier protein] + Acyl carrier protein + CO2 | cytosol | 2.3.1.41 | WP_015441691.1 or WP_015441694.1 or WP_015443719.1 | -
3-oxoacyl-[acyl-carrier-protein] reductase (n-C12:1) | 3-oxo-cis-dodec-5-enoyl-[acyl-carrier protein] + H+ + NADPH -> (R)-3-hydroxy-cis-dodec-5-enoyl-[acyl-carrier protein] + NADP+ | cytosol | 1.1.1.100 | WP_015440409.1 or WP_015440907.1 or WP_015441271.1 or WP_015441278.1 or WP_015441563.1 or WP_083908407.1 or WP_083908544.1 | -
3-hydroxyacyl-[acyl-carrier-protein] dehydratase (n-C12:1) | (R)-3-hydroxy-cis-dodec-5-enoyl-[acyl-carrier protein] -> H2O + Trans-3-cis-5-dodecenoyl-[acyl-carrier protein] | cytosol | 4.2.1.61 | WP_015441689.1 | -
Enoyl-[acyl-carrier-protein] reductase (NADH) (n-C12:1) | H+ + NADH + Trans-3-cis-5-dodecenoyl-[acyl-carrier protein] -> Cis-dodec-5-enoyl-[acyl-carrier protein] (n-C12:1) + NAD+ | cytosol | 1.3.1.9 | WP_083908580.1 | -
3-oxoacyl-[acyl-carrier-protein] synthase (n-C14:1) | Cis-dodec-5-enoyl-[acyl-carrier protein] (n-C12:1) + H+ + Malonyl-[acyl-carrier protein] -> 3-oxo-cis-myristol-7-eoyl-[acyl-carrier protein] + Acyl carrier protein + CO2 | cytosol | 2.3.1.41 | WP_015441691.1 or WP_015441694.1 or WP_015443719.1 | -
3-oxoacyl-[acyl-carrier-protein] reductase (n-C14:1) | 3-oxo-cis-myristol-7-eoyl-[acyl-carrier protein] + H+ + NADPH -> (R)-3-hydroxy-cis-myristol-7-eoyl-[acyl-carrier protein] + NADP+ | cytosol | 1.1.1.100 | WP_015440409.1 or WP_015440907.1 or WP_015441271.1 or WP_015441278.1 or WP_015441563.1 or WP_083908407.1 or WP_083908544.1 | -
3-hydroxyacyl-[acyl-carrier-protein] dehydratase (n-C14:1) | (R)-3-hydroxy-cis-myristol-7-eoyl-[acyl-carrier protein] -> H2O + Trans-3-cis-7-myristoleoyl-[acyl-carrier protein] | cytosol | 4.2.1.61 | WP_015441689.1 | -
Enoyl-[acyl-carrier-protein] reductase (NADH) (n-C14:1) | H+ + NADH + Trans-3-cis-7-myristoleoyl-[acyl-carrier protein] -> NAD+ + Cis-tetradec-7-enoyl-[acyl-carrier protein] (n-C14:1) | cytosol | 1.3.1.9 | WP_083908580.1 | -
D-alanine-D-alanine ligase (reversible) | 2 D-Alanine + ATP <-> ADP + D-Alanyl-D-alanine + H+ + Phosphate | cytosol | 6.3.2.4 | WP_015441790.1 | -
UDP-N-acetylmuramoyl-L-alanyl-D-glutamyl-meso-2,6-diaminopimeloyl-D-alanyl-D-alanine synthetase | D-Alanyl-D-alanine + ATP + UDP-N-acetylmuramoyl-L-alanyl-D-gamma-glutamyl-meso-2,6-diaminopimelate -> ADP + H+ + Phosphate + UDP-N-acetylmuramoyl-L-alanyl-D-glutamyl-meso-2,6-diaminopimeloyl-D-alanyl-D-alanine | cytosol | 6.3.2.10 | WP_015441791.1 | -
Phospho-N-acetylmuramoyl-pentapeptide-transferase (meso-2,6-diaminopimelate) | Undecaprenyl phosphate + UDP-N-acetylmuramoyl-L-alanyl-D-glutamyl-meso-2,6-diaminopimeloyl-D-alanyl-D-alanine -> Undecaprenyl-diphospho-N-acetylmuramoyl-L-alanyl-D-glutamyl-meso-2,6-diaminopimeloyl-D-alanyl-D-alanine + UMP | cytosol | 2.7.8.13 | WP_083908295.1 | -
UDP-N-acetylglucosamine-N-acetylmuramyl-(pentapeptide)pyrophosphoryl-undecaprenol N-acetylglucosamine transferase | UDP-N-acetyl-D-glucosamine + Undecaprenyl-diphospho-N-acetylmuramoyl-L-alanyl-D-glutamyl-meso-2,6-diaminopimeloyl-D-alanyl-D-alanine -> H+ + Undecaprenyl-diphospho-N-acetylmuramoyl-(N-acetylglucosamine)-L-ala-D-glu-meso-2,6-diaminopimeloyl-D-ala-D-ala + UDP | cytosol | 2.4.1.227 | - | -
Ethanolamine ammonia-lyase | Ethanolamine -> Acetaldehyde + Ammonium | cytosol | 4.3.1.7 | - | -
Fatty-acid-CoA ligase (decanoate transport via vectoral Co-A coupling) | ATP [cytosol] + CoA [cytosol] + Decanoate (n-C10:0) [periplasm] + H+ [periplasm] -> AMP [cytosol] + Decanoyl-CoA (n-C10:0CoA) [cytosol] + H+ [cytosol] + Diphosphate [cytosol] | several | - | WP_015440240.1 or WP_015440439.1 or WP_015440451.1 or WP_015441185.1 or WP_015441701.1 | -
Fatty-acid-CoA thioesterase (decanoate) | Decanoyl-CoA (n-C10:0CoA) + H2O -> CoA + Decanoate (n-C10:0) + H+ | cytosol | 3.1.2.2 | WP_015440468.1 | -
Fatty-acid-CoA ligase (dodecanoate transport via vectoral Co-A coupling) | ATP [cytosol] + CoA [cytosol] + Dodecanoate (n-C12:0) [periplasm] + H+ [periplasm] -> AMP [cytosol] + Dodecanoyl-CoA (n-C12:0CoA) [cytosol] + H+ [cytosol] + Diphosphate [cytosol] | several | - | WP_015440240.1 or WP_015440439.1 or WP_015440451.1 or WP_015441185.1 or WP_015441701.1 | -
Fatty-acid-CoA thioesterase (dodecanoate) | Dodecanoyl-CoA (n-C12:0CoA) + H2O -> CoA + Dodecanoate (n-C12:0) + H+ | cytosol | 3.1.2.2 | WP_015440468.1 | -
Fatty-acid-CoA ligase (tetradecanoate transport via vectoral Co-A coupling) | ATP [cytosol] + CoA [cytosol] + H+ [periplasm] + Tetradecanoate (n-C14:0) [periplasm] -> AMP [cytosol] + H+ [cytosol] + Diphosphate [cytosol] + Tetradecanoyl-CoA (n-C14:0CoA) [cytosol] | several | - | WP_015440240.1 or WP_015440439.1 or WP_015440451.1 or WP_015441185.1 or WP_015441701.1 | -
Fatty-acid-CoA thioesterase (tetradecanoate) | H2O + Tetradecanoyl-CoA (n-C14:0CoA) -> CoA + H+ + Tetradecanoate (n-C14:0) | cytosol | 3.1.2.2 | WP_015440468.1 | -
Fatty-acid-CoA ligase (tetradecenoate transport via vectoral Co-A coupling) | ATP [cytosol] + CoA [cytosol] + H+ [periplasm] + Tetradecenoate (n-C14:1) [periplasm] -> AMP [cytosol] + H+ [cytosol] + Diphosphate [cytosol] + Tetradecenoyl-CoA (n-C14:1CoA) [cytosol] | several | - | WP_015440240.1 or WP_015440451.1 or WP_015441185.1 or WP_015441701.1 | -
Fatty-acid-CoA thioesterase (tetradecenoate) | H2O + Tetradecenoyl-CoA (n-C14:1CoA) -> CoA + H+ + Tetradecenoate (n-C14:1) | cytosol | - | WP_015440468.1 | -
Fatty-acid-CoA ligase (hexadecanoate transport via vectoral Co-A coupling) | ATP [cytosol] + CoA [cytosol] + H+ [periplasm] + Hexadecanoate (n-C16:0) [periplasm] -> AMP [cytosol] + H+ [cytosol] + Palmitoyl-CoA (n-C16:0CoA) [cytosol] + Diphosphate [cytosol] | several | - | WP_015440240.1 or WP_015440439.1 or WP_015440451.1 or WP_015441185.1 or WP_015441701.1 | -
Fatty-acid-CoA thioesterase (hexadecanoate) | H2O + Palmitoyl-CoA (n-C16:0CoA) -> CoA + H+ + Hexadecanoate (n-C16:0) | cytosol | 3.1.2.22 | WP_015440468.1 | -
Fatty-acid-CoA ligase (hexadecenoate transport via vectoral Co-A coupling) | ATP [cytosol] + CoA [cytosol] + H+ [periplasm] + Hexadecenoate (n-C16:1) [periplasm] -> AMP [cytosol] + H+ [cytosol] + Hexadecenoyl-CoA (n-C16:1CoA) [cytosol] + Diphosphate [cytosol] | several | - | WP_015440240.1 or WP_015440451.1 or WP_015441185.1 or WP_015441701.1 | -
Fatty-acid-CoA thioesterase (hexadecenoate) | H2O + Hexadecenoyl-CoA (n-C16:1CoA) -> CoA + H+ + Hexadecenoate (n-C16:1) | cytosol | - | WP_015440468.1 | -
Fatty-acid-CoA ligase (octadecanoate transport via vectoral Co-A coupling) | ATP [cytosol] + CoA [cytosol] + H+ [periplasm] + Octadecanoate (n-C18:0) [periplasm] -> AMP [cytosol] + H+ [cytosol] + Diphosphate [cytosol] + Stearoyl-CoA (n-C18:0CoA) [cytosol] | several | - | WP_015440240.1 or WP_015440451.1 or WP_015441185.1 or WP_015441701.1 | -
Fatty-acid-CoA thioesterase (octadecanoate) | H2O + Stearoyl-CoA (n-C18:0CoA) -> CoA + H+ + Octadecanoate (n-C18:0) | cytosol | 3.1.2.2 | WP_015440468.1 | -
Fatty-acid-CoA ligase (octadecenoate transport via vectoral Co-A coupling) | ATP [cytosol] + CoA [cytosol] + H+ [periplasm] + Octadecenoate (n-C18:1) [periplasm] -> AMP [cytosol] + H+ [cytosol] + Octadecenoyl-CoA (n-C18:1CoA) [cytosol] + Diphosphate [cytosol] | several | - | WP_015440240.1 or WP_015440451.1 or WP_015441185.1 or WP_015441701.1 | -
Fatty-acid-CoA thioesterase (octadecenoate) | H2O + Octadecenoyl-CoA (n-C18:1CoA) -> CoA + H+ + Octadecenoate (n-C18:1) | cytosol | - | WP_015440468.1 | -
Fatty-acid-CoA ligase (hexanoate transport via vectoral Co-A coupling) | ATP [cytosol] + CoA [cytosol] + H+ [periplasm] + Hexanoate (n-C6:0) [periplasm] -> AMP [cytosol] + H+ [cytosol] + Hexanoyl-CoA (n-C6:0CoA) [cytosol] + Diphosphate [cytosol] | several | - | WP_015440240.1 or WP_015440439.1 or WP_015440451.1 or WP_015441185.1 or WP_015441701.1 | -
Fatty-acid-CoA thioesterase (hexanoate) | H2O + Hexanoyl-CoA (n-C6:0CoA) -> CoA + H+ + Hexanoate (n-C6:0) | cytosol | - | WP_015440468.1 | -
Fatty-acid-CoA ligase (octanoate transport via vectoral Co-A coupling) | ATP [cytosol] + CoA [cytosol] + H+ [periplasm] + Octanoate (n-C8:0) [periplasm] -> AMP [cytosol] + H+ [cytosol] + Octanoyl-CoA (n-C8:0CoA) [cytosol] + Diphosphate [cytosol] | several | - | WP_015440240.1 or WP_015440439.1 or WP_015440451.1 or WP_015441185.1 or WP_015441701.1 | -
Fatty-acid-CoA thioesterase (octanoate) | H2O + Octanoyl-CoA (n-C8:0CoA) -> CoA + H+ + Octanoate (n-C8:0) | cytosol | - | WP_015440468.1 | -
Glucosamine-1-phosphate N-acetyltransferase | Acetyl-CoA + D-Glucosamine 1-phosphate -> N-Acetyl-D-glucosamine 1-phosphate + CoA + H+ | cytosol | 2.3.1.157 | WP_015442869.1 | -
UDP-N-acetylglucosamine diphosphorylase | N-Acetyl-D-glucosamine 1-phosphate + H+ + UTP -> Diphosphate + UDP-N-acetyl-D-glucosamine | cytosol | 2.7.7.23 | WP_015442869.1 | -
UDP-N-acetylglucosamine 1-carboxyvinyltransferase | Phosphoenolpyruvate + UDP-N-acetyl-D-glucosamine -> Phosphate + UDP-N-acetyl-3-O-(1-carboxyvinyl)-D-glucosamine | cytosol | 2.5.1.7 | WP_015440637.1 | -
UDP-N-acetylenolpyruvoylglucosamine reductase | H+ + NADPH + UDP-N-acetyl-3-O-(1-carboxyvinyl)-D-glucosamine -> NADP+ + UDP-N-acetylmuramate | cytosol | 1.3.1.98 | WP_015441509.1 | -
UDP-N-acetylmuramoyl-L-alanine synthetase | L-Alanine + ATP + UDP-N-acetylmuramate -> ADP + H+ + Phosphate + UDP-N-acetylmuramoyl-L-alanine | cytosol | 6.3.2.8 | WP_015441508.1 | -
UDP-N-acetylmuramoyl-L-alanyl-D-glutamate synthetase | ATP + D-Glutamate + UDP-N-acetylmuramoyl-L-alanine -> ADP + H+ + Phosphate + UDP-N-acetylmuramoyl-L-alanyl-D-glutamate | cytosol | 6.3.2.9 | WP_083908296.1 | -
UDP-N-acetylmuramoyl-L-alanyl-D-glutamyl-meso-2,6-diaminopimelate synthetase | Meso-2,6-Diaminoheptanedioate + ATP + UDP-N-acetylmuramoyl-L-alanyl-D-glutamate -> ADP + H+ + Phosphate + UDP-N-acetylmuramoyl-L-alanyl-D-gamma-glutamyl-meso-2,6-diaminopimelate | cytosol | 6.3.2.13 | WP_015441503.1 | -
Alpha-D-glucose cytidylyltransferase | CTP + D-Glucose 1-phosphate + H+ <-> Diphosphate + CDP-glucose | cytosol | 2.7.7.33 | - | -
CDP glucose 4 6 dehydratase | CDP-glucose -> H2O + CDP-4-dehydro-6-deoxy-D-glucose | cytosol | 4.2.1.45 | - | -
CDP 4 dehydro 6 deoxyglucose reductase | H+ + NADH + CDP-4-dehydro-6-deoxy-D-glucose -> H2O + NAD+ + CDP-4-dehydro-3-6-dideoxy-D-glucose | cytosol | - | - | -
CDP abequose synthase | H+ + NADH + CDP-4-dehydro-3-6-dideoxy-D-glucose -> NAD+ + CDP-abequose | cytosol | - | - | -
Glucose-1-phosphate thymidylyltransferase | DTTP + D-Glucose 1-phosphate + H+ -> DTDPglucose + Diphosphate | cytosol | 2.7.7.24 | WP_015442432.1 or WP_015442559.1 | -
DTDPglucose 4,6-dehydratase | DTDPglucose -> DTDP-4-dehydro-6-deoxy-D-glucose + H2O | cytosol | 4.2.1.46 | WP_015442433.1 or WP_015442560.1 | -
DTDP-4-dehydrorhamnose 3,5-epimerase | DTDP-4-dehydro-6-deoxy-D-glucose -> DTDP-4-dehydro-6-deoxy-L-mannose | cytosol | 5.1.3.13 | WP_015442434.1 | -
DTDP-4-dehydrorhamnose reductase | DTDP-4-dehydro-6-deoxy-L-mannose + H+ + NADPH -> DTDP-L-rhamnose + NADP+ | cytosol | 1.1.1.133 | WP_015442431.1 | -
UTP-glucose-1-phosphate uridylyltransferase (irreversible) | D-Glucose 1-phosphate + H+ + UTP -> Diphosphate + UDPglucose | cytosol | 2.7.7.9 | WP_015440662.1 | -
UDPglucose 6-dehydrogenase | H2O + 2 NAD+ + UDPglucose -> 3 H+ + 2 NADH + UDP-D-glucuronate | cytosol | 1.1.1.22 | WP_041298348.1 | -
Glutamine-fructose-6-phosphate transaminase | D-Fructose 6-phosphate + L-Glutamine -> D-Glucosamine 6-phosphate + L-Glutamate | cytosol | 2.6.1.16 | WP_015440445.1 | -
Phosphoglucosamine mutase | D-Glucosamine 1-phosphate <-> D-Glucosamine 6-phosphate | cytosol | 5.4.2.10 | WP_015440443.1 | -
Glutamate racemase | D-Glutamate <-> L-Glutamate | cytosol | 5.1.1.3 | WP_015442332.1 | -
Mannose-1-phosphate guanylyltransferase (GDP) | GDP + H+ + D-Mannose 1-phosphate -> GDP-D-mannose + Phosphate | cytosol | 2.7.7.22 | WP_015442424.1 | -
GDP-mannose mannosyl hydrolase | GDP-D-mannose + H2O -> GDP + H+ + D-Mannose | cytosol | - | - | -
Myo-inositol 1-phosphatase | H2O + 1D-myo-Inositol 1-phosphate -> Myo-Inositol + Phosphate | cytosol | 3.1.3.25 | WP_015439857.1 or WP_015441488.1 or WP_015441844.1 | -
O-antigen Acetyl-Transferase | Acetyl-CoA + Undecaprenyl diphosphate galactose-rhamnose-mannose-abequose -> CoA + Undecaprenyl diphosphate galactose-rhamnose-mannose-abequose-acetyl | cytosol | - | - | -
Undecaprenyl-diphosphatase | H2O + Undecaprenyl diphosphate -> H+ + Phosphate + Undecaprenyl phosphate | cytosol | - | WP_051071323.1 | -

Subsystem: Cell Envelope Biosynthesis